Organism: Mycobacterium rhizamassiliense. Proteins placed by automatic annotation (unreviewed entries).

Sub-pathway: IMP from hypoxanthine
Step 1 of 1: hypoxanthine phosphoribosyltransferase (EC 2.4.2.8). Genes: MRAB57_2019 (A0A2U3NS10)
  IMP + diphosphate = hypoxanthine + 5-phospho-alpha-D-ribose 1-diphosphate [RHEA:17973]
  GMP + diphosphate = guanine + 5-phospho-alpha-D-ribose 1-diphosphate [RHEA:25424]

Pathway: IMP biosynthesis via salvage pathway (purine metabolism) in Mycobacterium rhizamassiliense.
